Organism: Mus musculus
Source: Rat Genome Database disease ontology annotations
Evidence codes: ISO sequence orthology

Genes annotated directly (1):
- Tspan7 (tetraspanin 7): ISO from CTD; ISO from OMIM; ISO from ClinVar PMID:25741868

Disease: non-syndromic X-linked intellectual disability 58
A non-syndromic X-linked intellectual disability characterized by mild to moderate intellectual disability and no consistent dysmorphic features that has material basis in hemizygous mutation in the TSPAN7 gene on chromosome Xp11.4.
Identifier: DOID:0112024
Synonyms: INTELLECTUAL DISABILITY, X-LINKED 58; MRX58; TSPAN7-RELATED CONDITION; XLID58; X-linked intellectual developmental disorder 58; X-linked mental retardation 58
Parent terms: is a non-syndromic X-linked intellectual disability; is a X-linked recessive disease
